Organism: Aplosporella prunicola CBS 121167. Proteins placed by automatic annotation (unreviewed entries).

Sub-pathway: L-valine from pyruvate
Step 1 of 4: acetolactate synthase (EC 2.2.1.6). Genes: K452DRAFT_300404 (A0A6A6BA27)
  2 pyruvate + H(+) = (2S)-2-acetolactate + CO2 [RHEA:25249]
Step 2 of 4: ketol-acid reductoisomerase (NADP(+)) (EC 1.1.1.86); ketol-acid reductoisomerase [NAD(P)(+)] (EC 1.1.1.383). Genes: K452DRAFT_316307 (A0A6A6BPP8)
  (2R)-2,3-dihydroxy-3-methylbutanoate + NADP(+) = (2S)-2-acetolactate + NADPH + H(+) [RHEA:22068]
  (2R,3R)-2,3-dihydroxy-3-methylpentanoate + NADP(+) = (S)-2-ethyl-2-hydroxy-3-oxobutanoate + NADPH + H(+) [RHEA:13493]
Step 3 of 4: dihydroxy-acid dehydratase (EC 4.2.1.9). Genes: K452DRAFT_311714 (A0A6A6B569), K452DRAFT_272627 (A0A6A6BCC3)
  (2R)-2,3-dihydroxy-3-methylbutanoate = 3-methyl-2-oxobutanoate + H2O [RHEA:24809]
  (2R,3R)-2,3-dihydroxy-3-methylpentanoate = (S)-3-methyl-2-oxopentanoate + H2O [RHEA:27694]
Step 3 of 4: dihydroxy-acid dehydratase (EC 4.2.1.9). Genes: K452DRAFT_267354 (A0A6A6BJ42)
  (2R,3R)-2,3-dihydroxy-3-methylpentanoate = (S)-3-methyl-2-oxopentanoate + H2O [RHEA:27694]
  (2R)-2,3-dihydroxy-3-methylbutanoate = 3-methyl-2-oxobutanoate + H2O [RHEA:24809]

Not placed at a step:
Other members. Genes: K452DRAFT_226417 (A0A6A6BHX5)

Pathway: L-valine biosynthesis (amino-acid biosynthesis) in Aplosporella prunicola CBS 121167.
